CTP biosynthesis via de novo pathway in Synechococcus lacustris str. Tous

Class: Pyrimidine metabolism. Proteins placed by automatic annotation (unreviewed entries).

Sub-pathway: UDP from UMP (UMPK route)
Step 1 of 1: UMP kinase (EC 2.7.4.22). Genes: pyrH (C7K08_03105, A0A2P7EGU8)
  UMP + ATP = UDP + ADP [RHEA:24400]

Sub-pathway: CTP from UDP
Step 2 of 2: CTP synthase (glutamine hydrolyzing) (EC 6.3.4.2). Genes: pyrG (C7K08_05685, A0A2P7EFJ0)
  UTP + L-glutamine + ATP + H2O = CTP + L-glutamate + ADP + phosphate + 2 H(+) [RHEA:26426]
  UTP + NH4(+) + ATP = CTP + ADP + phosphate + 2 H(+) [RHEA:16597]
  L-glutamine + H2O = L-glutamate + NH4(+) [RHEA:15889]
